Fatty acid synthesis in Nocardia mexicana NBRC 108244
Subsystem of EMBL GEMs Nocardia mexicana NBRC 108244, a genome-scale metabolic model of Nocardia mexicana NBRC 108244. It holds 3 reactions and 2 genes.
The model file names no subsystems; reactions are grouped by the subsystem or pathway that their identifiers have in BiGG, VMH, KEGG or MetaCyc, so a group may be only a fragment of its pathway.

- Acetyl-CoA + 23 H+ + 8 Malonyl-CoA + 16 NADPH → 8 CO2 + 9 CoA + 7 H2O + 16 NADP+ + Octadecanoate (n-C18:0) in the cytosol. B-ketoacyl synthetase (octadecanoate) (EC 2.3.1.41), encoded by WP_068014611.1 and WP_068026191.1.
- Acetyl-CoA + 22 H+ + 8 Malonyl-CoA + 15 NADPH → 8 CO2 + 9 CoA + 7 H2O + 15 NADP+ + Octadecenoate (n-C18:1) in the cytosol. B-ketoacyl synthetase (n-C18:1), encoded by WP_068014611.1 and WP_068026191.1.
- Acetyl-CoA + 19 H+ + 7 Malonyl-CoA + 13 NADPH → 7 CO2 + 8 CoA + 6 H2O + Hexadecenoate (n-C16:1) + 13 NADP+ in the cytosol. B-ketoacyl synthetase (n-C16:1), encoded by WP_068014611.1 and WP_068026191.1.